GRK4
Organism: Homo sapiens
Evidence: text mining, prediction, high-throughput screens or automatic expansion of pathway diagrams; not curated as such by hand
Identifier: P32298
Protein name: G protein-coupled receptor kinase 4

Text-mined or predicted regulation:
- MYC (Myc proto-oncogene protein) induces transcription of GRK4 [ENCODE-proximal, ExTRI, RegNetwork, TRED, DoRothEA confidence D; PMID 23509080]
- Transcription factors without a cited paper, each regulates transcription of GRK4: BRCA1, MAX, SIX5, ZBTB33 [ENCODE-proximal]; CBX2 [ReMap, DoRothEA confidence D]; CEBPA, E2F4, EGR1, FOS, FOXP1, HNF4A, MITF, SOX2, STAT1 [PAZAR, DoRothEA confidence D]; CTCF, ETS1, FOXA1 [ENCODE-proximal, PAZAR, DoRothEA confidence D]; TFAP2C [JASPAR, PAZAR, DoRothEA confidence C]